# Peroxisome - Alteromonas marina
KEGG pathway amab04146
Organism: Alteromonas marina (Prokaryotes > Bacteria > other Gammaproteobacteria > Alteromonas)
Derived from the reference map by orthology, which does not show that the pathway is active here.
Only part of this genome's gene assignments is listed here.
Class: Cellular Processes > Transport and catabolism

[Genes]
ACI7YQ_08655: NADP-dependent isocitrate dehydrogenase [K00031; EC 1.1.1.42]
ACI7YQ_09630: pyridoxal-phosphate-dependent aminotransferase family protein [K00830; EC 2.6.1.44, 2.6.1.45, 2.6.1.51]
ACI7YQ_07775: hydroxymethylglutaryl-CoA lyase [K01640; EC 4.1.3.4]
ACI7YQ_03235: AMP-binding protein [K01897; EC 6.2.1.3]
ACI7YQ_11340: AMP-binding protein [K01897; EC 6.2.1.3]
fadD (ACI7YQ_12230): (GenBank) long-chain-fatty-acid--CoA ligase FadD [K01897; EC 6.2.1.3]
nudC (ACI7YQ_17855): (GenBank) NAD(+) diphosphatase [K03426; EC 3.6.1.22]
ACI7YQ_11705: catalase [K03781; EC 1.11.1.6]
sodB (ACI7YQ_05665): (GenBank) superoxide dismutase [Fe] [K04564; EC 1.15.1.1]
sodC (ACI7YQ_14730): (GenBank) superoxide dismutase [Cu-Zn] SodC [K04565; EC 1.15.1.1]
